Pseudomonas fluorescens DR133
=============================

Carbohydrate-active enzymes of this genome, by CAZy family (locus or protein name [GenBank protein]).
Taxonomy ID: 294
Lineage: cellular organisms; Bacteria; Pseudomonadati; Pseudomonadota; Gammaproteobacteria; Pseudomonadales; Pseudomonadaceae; Pseudomonas; group; Pseudomonas fluorescens
Glycoside Hydrolases (GH) in 32 proteins; GlycosylTransferases (GT) in 53 proteins; Polysaccharide Lyases (PL) in 5 proteins; Carbohydrate Esterases (CE) in 4 proteins; Auxiliary Activitys (AA) in 1 proteins; Carbohydrate-Binding Modules (CBM) in 9 proteins

GH3 (2): GZ982_05120 (NagZ) [QIB04087.1]; GZ982_07740 (BglX) [QIB04584.1]
GH13 (3): GZ982_04275 [QIB03928.1]; GZ982_04270 (TreS) [QIB03927.1]; GZ982_28295 [QIB08457.1]
GH15 (1): GZ982_23790 [QIB07622.1]
GH19 (3): GZ982_08630 [QIB04758.1]; GZ982_30020 [QIB08987.1]; GZ982_30295 [QIB09064.1]
GH23 (5): GZ982_20370 (MltF) [QIB06983.1]; GZ982_15945 [QIB06156.1]; GZ982_06105 [QIB04275.1]; GZ982_05185 [QIB04099.1]; GZ982_05505 [QIB08801.1]
GH23+CBM50+CBM50 (1): GZ982_01515 [QIB03410.1]
GH32 (1): GZ982_26610 [QIB08147.1]
GH37 (1): GZ982_26690 (TreA) [QIB08162.1]
GH68 (1): GZ982_18065 [QIB06556.1]
GH73 (1): GZ982_06780 (FlgJ) [QIB04403.1]
GH77 (1): GZ982_28300 (MalQ) [QIB08458.1]
GH102 (1): GZ982_16580 [QIB06275.1]
GH103 (2): GZ982_18235 (MltB) [QIB06588.1]; GZ982_18270 [QIB06594.1]
GH186 (2): GZ982_12355 [QIB05465.1]; GZ982_09210 [QIB04871.1]
GHnc (3): GZ982_03600 [QIB03804.1]; GZ982_23100 (MltG) [QIB07496.1]; GZ982_18240 [QIB06589.1]
GT2 (12): GZ982_20165 [QIB06943.1]; GZ982_11980 [QIB05390.1]; GZ982_12350 (MdoH) [QIB05464.1]; GZ982_09760 [QIB04976.1]; GZ982_13530 (PgaC) [QIB05693.1]; GZ982_06760 [QIB04400.1]; GZ982_07395 [QIB04519.1]; GZ982_24370 [QIB07722.1]; GZ982_24790 [QIB07804.1]; GZ982_24375 [QIB07723.1]; GZ982_28585 [QIB08513.1]; GZ982_24830 [QIB07811.1]
GT2+GT2+GTnc (1): GZ982_06765 [QIB08811.1]
GT2+GT4 (1): GZ982_06830 [QIB04412.1]
GT4 (13): GZ982_11805 [QIB05359.1]; GZ982_06245 [QIB04301.1]; GZ982_14680 [QIB05913.1]; GZ982_19560 [QIB06829.1]; GZ982_11775 [QIB05353.1]; GZ982_11750 [QIB05348.1]; GZ982_06235 [QIB04299.1]; GZ982_14675 [QIB05912.1]; GZ982_14710 [QIB05919.1]; GZ982_20780 [QIB07060.1]; GZ982_14670 [QIB05911.1]; GZ982_14715 [QIB05920.1]; GZ982_24385 [QIB07725.1]
GT4+GT2 (1): GZ982_24800 [QIB07806.1]
GT5 (1): GZ982_28310 (GlgA) [QIB08460.1]
GT9 (2): GZ982_11815 (WaaF) [QIB05361.1]; GZ982_11810 (WaaC) [QIB05360.1]
GT19 (1): GZ982_08845 (LpxB) [QIB04800.1]
GT28 (1): GZ982_20010 (MurG) [QIB06916.1]
GT30 (1): GZ982_11690 [QIB05336.1]
GT35 (1): GZ982_12475 [QIB05488.1]
GT44 (1): GZ982_11125 [QIB05228.1]
GT51 (3): GZ982_16250 (MtgA) [QIB06212.1]; GZ982_12205 [QIB05435.1]; GZ982_19075 (MrcB) [QIB06743.1]
GT104 (1): GZ982_06015 (EarP) [QIB04257.1]
GT119 (2): GZ982_20005 (FtsW) [QIB06915.1]; GZ982_18230 (RodA) [QIB08868.1]
GT121 (2): GZ982_11740 [QIB05346.1]; GZ982_24380 [QIB07724.1]
GTnc (4): GZ982_11760 [QIB05350.1]; GZ982_00440 [QIB03202.1]; GZ982_29840 [QIB08744.1]; GZ982_24760 [QIB07798.1]
GTnc+GT2 (1): GZ982_24820 [QIB07809.1]
PL5 (1): GZ982_20135 [QIB08886.1]
PL7 (4): GZ982_16650 [QIB06289.1]; GZ982_16655 [QIB06290.1]; GZ982_16660 [QIB06291.1]; GZ982_25510 [QIB07942.1]
CE4 (1): GZ982_22230 (PuuE) [QIB07335.1]
CE4+GH153 (1): GZ982_13535 (PgaB) [QIB05694.1]
CE9 (1): GZ982_20400 (NagA) [QIB06989.1]
CE11 (1): GZ982_20040 [QIB06922.1]
AA10+CBM73 (1): GZ982_12145 (GbpA) [QIB05423.1]
CBM48+GH13 (3): GZ982_04265 (GlgB) [QIB03926.1]; GZ982_28305 (TreZ) [QIB08459.1]; GZ982_28285 (GlgX) [QIB08455.1]
CBM50 (4): GZ982_11545 [QIB05308.1]; GZ982_12820 (LysM) [QIB05554.1]; GZ982_14150 [QIB05809.1]; GZ982_08760 [QIB04783.1]